5-phospho-alpha-D-ribose 1-diphosphate biosynthesis in Helicobacter magdeburgensis

Class: Metabolic intermediate biosynthesis. Proteins placed by automatic annotation (unreviewed entries).

Sub-pathway: 5-phospho-alpha-D-ribose 1-diphosphate from D-ribose 5-phosphate (route I)
Step 1 of 1: ribose-phosphate diphosphokinase (EC 2.7.6.1). Genes: prs (LS74_002035, A0A4U8T277)
  D-ribose 5-phosphate + ATP = 5-phospho-alpha-D-ribose 1-diphosphate + AMP + H(+) [RHEA:15609]
